Sulfur metabolism in Sphingobium sp. SYK-6
Subsystem of KBase model GCF_000283515.1, a genome-scale metabolic model of Sphingobium sp. SYK-6. It holds 3 reactions and 2 genes.
The model file names no subsystems; reactions are grouped by the subsystem or pathway that their identifiers have in BiGG, VMH, KEGG or MetaCyc, so a group may be only a fragment of its pathway.

reaction | equation | compartment | EC | gene rule | PMID
AMP,sulfite:thioredoxin-disulfide oxidoreductase(adenosine-5'-phosphosulfate-forming) | APS + trdrd => AMP + H+ + Sulfite + trdox | cytosol | 1.8.4.10 | SLG_RS16005 | -
hydrogen-sulfide:NADP+ oxidoreductase | 3 H2O + 3 NADP + H2S <=> 3 NADPH + 3 H+ + Sulfite | cytosol | 1.8.1.2, 1.8.2.2 | SLG_RS15995 | -
adenosine 3',5'-bisphosphate,sulfite:oxidized-thioredoxin oxidoreductase (3'-phosphoadenosine-5'-phosphosulfate -forming) | 3-phosphoadenylylsulfate + trdrd => Adenosine 3-5-bisphosphate + H+ + Sulfite + trdox | cytosol | 1.8.4.8 | SLG_RS16005 | -

Genes: SLG_RS16005, SLG_RS15995